Protein biosynthesis > ribosome biogenesis > large ribosomal subunit (LSU) > LSU proteome > component RPL11
Coffea canephora, MapMan bin assignment (PLAZA 5.0)

Identifier: 17.1.2.1.11
Parent bin: Protein biosynthesis > ribosome biogenesis > large ribosomal subunit (LSU) > LSU proteome

Genes assigned to this bin (1):
- Cc05_g08530
